MapMan bin: Cytoskeleton organisation > microtubular network > microtubule dynamics > microtubule (MT) plus-end-tracking > MT plus-end-tracking protein (EB1)
Species: Marchantia polymorpha
Database: MapMan bin assignment (MapMan store resource 538)
Identifier: 20.1.5.1.1
Parent bin: Cytoskeleton organisation > microtubular network > microtubule dynamics > microtubule (MT) plus-end-tracking

Genes assigned to this bin (2):
- mapoly0007s0134
- mapoly0073s0021
